Primary bile acid biosynthesis in Parabacteroides sp. SN4 (metagenomic species pangenome msp_0264)
Subsystem of Gut microbiome atlas model msp_0264, a genome-scale metabolic model of Parabacteroides sp. SN4 (metagenomic species pangenome msp_0264). It holds 8 reactions.
The model file names no subsystems; reactions are grouped by the subsystem or pathway that their identifiers have in BiGG, VMH, KEGG or MetaCyc, so a group may be only a fragment of its pathway.

reaction | equation | compartment | EC | gene rule | PMID
Taurocholate amidohydrolase | H2O + Taurocholate <=> Taurine + Cholate | cytosol | 3.5.1.24 | - | -
chenodeoxycholoyltaurine amidohydrolase | H2O + Taurochenodeoxycholate <=> Taurine + Chenodiol | cytosol | 3.5.1.24, 3.5.1.74 | - | -
Glycochenodeoxycholate amidohydrolase | H2O + Glycochenodeoxycholate <=> Glycine + Chenodiol | cytosol | 3.5.1.24 | - | -
Glycocholate amidohydrolase | H2O + Glycocholate <=> Glycine + Cholate | cytosol | 3.5.1.24 | - | -
3alpha,7alpha-Dihydroxy-5beta-cholestane:NAD+ oxidoreductase | NADH + H+ + 7alpha-Hydroxy-5beta-cholestan-3-one => NAD + 5beta-Cholestane-3alpha,7alpha-diol | cytosol | 1.1.1.50, 1.1.1.53 | - | -
3alpha,7alpha-Dihydroxy-5beta-cholestane:NADP+ oxidoreductase | NADPH + H+ + 7alpha-Hydroxy-5beta-cholestan-3-one => NADP + 5beta-Cholestane-3alpha,7alpha-diol | cytosol | 1.1.1.50, 1.1.1.53 | - | -
3alpha,7alpha,12alpha-Trihydroxy-5beta-cholestane:NAD+ | NADH + H+ + 7alpha,12alpha-Dihydroxy-5beta-cholestan-3-one => NAD + 3alpha,7alpha,12alpha-Trihydroxycoprostane | cytosol | 1.1.1.50, 1.1.1.53 | - | -
3alpha,7alpha,12alpha-Trihydroxy-5beta-cholestane:NADP+ | NADPH + H+ + 7alpha,12alpha-Dihydroxy-5beta-cholestan-3-one => NADP + 3alpha,7alpha,12alpha-Trihydroxycoprostane | cytosol | 1.1.1.50, 1.1.1.53 | - | -